Organism: Thomasclavelia spiroformis DSM 1552. Proteins placed by automatic annotation (unreviewed entries).

Sub-pathway: CDP-diacylglycerol from sn-glycerol 3-phosphate
Step 3 of 3: phosphatidate cytidylyltransferase (EC 2.7.7.41). Genes: cdsA (CLOSPI_01201, B1C1U4)
  a 1,2-diacyl-sn-glycero-3-phosphate + CTP + H(+) = a CDP-1,2-diacyl-sn-glycerol + diphosphate [RHEA:16229]

Pathway: CDP-diacylglycerol biosynthesis (phospholipid metabolism) in Thomasclavelia spiroformis DSM 1552.
